Organism: Paenibacillus hemerocallicola. Proteins placed by automatic annotation (unreviewed entries).

Member: N-acetylmuramic acid 6-phosphate etherase (EC 4.2.1.126). Genes: murQ (FE784_17170, A0A5C4T7N6), murQ (FE784_16730, A0A5C4T9G5), murQ (FE784_08680, A0A5C4TC37), murQ (FE784_02335, A0A5C4TH56)
  N-acetyl-D-muramate 6-phosphate + H2O = N-acetyl-D-glucosamine 6-phosphate + (R)-lactate [RHEA:26410]

Pathway: N-acetylmuramate degradation (amino-sugar metabolism) in Paenibacillus hemerocallicola.
